Pyruvate metabolism - Streptococcus ratti
KEGG pathway srat00620
Organism: Streptococcus ratti (Prokaryotes > Bacteria > Bacilli > Streptococcus)
Genes are placed on KEGG's reference pathway by orthology. The organism may not use every step.
Class: Metabolism > Carbohydrate metabolism

Pyruvate oxidation, pyruvate => acetyl-CoA (module M00307, complete in this genome):
Step 1: Pyruvate + Thiamin diphosphate => 2-(alpha-Hydroxyethyl)thiamine diphosphate. Pyruvate + Thiamin diphosphate <=> 2-(alpha-Hydroxyethyl)thiamine diphosphate + CO2 (R00014, EC 1.2.4.1). Catalysed by pyruvate dehydrogenase E1 component subunit alpha: FY406_03475; pyruvate dehydrogenase E1 component subunit beta: FY406_03480.
Step 2: 2-(alpha-Hydroxyethyl)thiamine diphosphate + Enzyme N6-(lipoyl)lysine <=> [Dihydrolipoyllysine-residue acetyltransferase] S-acetyldihydrolipoyllysine + Thiamin diphosphate (R03270, EC 1.2.4.1). Catalysed by pyruvate dehydrogenase E1 component subunit alpha: FY406_03475; pyruvate dehydrogenase E1 component subunit beta: FY406_03480.
Step 3: [Dihydrolipoyllysine-residue acetyltransferase] S-acetyldihydrolipoyllysine <=> Acetyl-CoA + Enzyme N6-(dihydrolipoyl)lysine. Acetyl-CoA + Enzyme N6-(dihydrolipoyl)lysine <=> CoA + [Dihydrolipoyllysine-residue acetyltransferase] S-acetyldihydrolipoyllysine (R02569, EC 2.3.1.12). Catalysed by pyruvate dehydrogenase E2 component (dihydrolipoyllysine-residue acetyltransferase): FY406_03485, FY406_09900.
* Alternative to steps 1-3: Pyruvate => Acetyl-CoA. Pyruvate + CoA + NAD+ <=> Acetyl-CoA + CO2 + NADH + H+ (R00209, EC 1.2.1.104). Catalysed by pyruvate dehydrogenase E1 component subunit alpha: FY406_03475; pyruvate dehydrogenase E1 component subunit beta: FY406_03480; dihydrolipoyl dehydrogenase: lpdA (FY406_03490), lpdA (FY406_09915); pyruvate dehydrogenase E2 component (dihydrolipoyllysine-residue acetyltransferase): FY406_03485, FY406_09900.
Step 4: Enzyme N6-(dihydrolipoyl)lysine <=> Enzyme N6-(lipoyl)lysine. Enzyme N6-(dihydrolipoyl)lysine + NAD+ <=> Enzyme N6-(lipoyl)lysine + NADH + H+ (R07618, EC 1.8.1.4). Catalysed by dihydrolipoyl dehydrogenase: lpdA.

Phosphate acetyltransferase-acetate kinase pathway, acetyl-CoA => acetate (module M00579, complete in this genome):
Step 1: Acetyl-CoA <=> Acetyl phosphate. Acetyl-CoA + Orthophosphate <=> CoA + Acetyl phosphate (R00230, EC 2.3.1.8). Catalysed by phosphate acetyltransferase: pta (FY406_08700); putative phosphotransacetylase: FY406_08010.
Step 2: Acetyl phosphate <=> Acetate. ATP + Acetate <=> ADP + Acetyl phosphate (R00315, EC 2.7.2.1). Catalysed by acetate kinase: FY406_04180.

C4-dicarboxylic acid cycle, NADP - malic enzyme type (module M00172, partly present):
Step 1: Phosphoenolpyruvate => Oxaloacetate. Orthophosphate + Oxaloacetate <=> H2O + Phosphoenolpyruvate + CO2 (R00345, EC 4.1.1.31). Catalysed by phosphoenolpyruvate carboxylase: FY406_06895.
Step 2: Oxaloacetate <=> (S)-Malate. Reaction R00343. No gene is listed for this step.
Step 3: (S)-Malate <=> Pyruvate + CO2. Reaction R00216. No gene is listed for this step.
Step 4: Pyruvate <=> Phosphoenolpyruvate. ATP + Pyruvate + Orthophosphate <=> AMP + Phosphoenolpyruvate + Diphosphate (R00206, EC 2.7.9.1). Catalysed by pyruvate, orthophosphate dikinase: FY406_05160.

Further reactions:
* Phosphoenolpyruvate => Pyruvate. ATP + Pyruvate <=> ADP + Phosphoenolpyruvate (R00200, EC 2.7.1.40). Catalysed by pyruvate kinase: pyk (FY406_09410).
* Acetyl phosphate => Acetate. Acetyl phosphate + H2O <=> Acetate + Orthophosphate (R00317, EC 3.6.1.7). Catalysed by acylphosphatase: FY406_05905.
* Acetyl-CoA + Formate <=> Pyruvate. Acetyl-CoA + Formate <=> CoA + Pyruvate (R00212, EC 2.3.1.54). Catalysed by formate C-acetyltransferase: pflB (FY406_01015).
* Acetyl-CoA => Malonyl-CoA. ATP + Acetyl-CoA + HCO3- <=> ADP + Orthophosphate + Malonyl-CoA (R00742, EC 6.4.1.2). Catalysed by acetyl-CoA carboxylase, biotin carboxylase subunit: FY406_03090, accC (FY406_05855); acetyl-CoA carboxylase carboxyl transferase subunit alpha: FY406_05865; acetyl-CoA carboxylase carboxyl transferase subunit beta: FY406_05860; acetyl-CoA carboxylase biotin carboxyl carrier protein: FY406_05845.
* Acetyl-CoA => alpha-Isopropylmalate. alpha-Isopropylmalate + CoA <=> Acetyl-CoA + 3-Methyl-2-oxobutanoic acid + H2O (R01213, EC 2.3.3.13). Catalysed by 2-isopropylmalate synthase: FY406_00380.
* Oxaloacetate <=> Phosphoenolpyruvate. ATP + Oxaloacetate <=> ADP + Phosphoenolpyruvate + CO2 (R00341, EC 4.1.1.49). Catalysed by phosphoenolpyruvate carboxykinase (ATP): FY406_00405.
* Phosphoenolpyruvate => Pyruvate. Nucleoside triphosphate + Pyruvate <=> NDP + Phosphoenolpyruvate (R02320, EC 2.7.1.40). Catalysed by pyruvate kinase: pyk.
* Oxaloacetate => Pyruvate. Oxaloacetate + 2 Sodium cation <=> Pyruvate + CO2 + 2 Sodium cation (R12212, EC 7.2.4.2). Catalysed by oxaloacetate decarboxylase (Na+ extruding) subunit alpha: FY406_08730; carboxybiotin decarboxylase: FY406_08755.
* (S)-Malate => (S)-Lactate. (S)-Malate <=> (S)-Lactate + CO2 (R11074, EC 4.1.1.101). Catalysed by malolactic enzyme: FY406_07155.
* Acetaldehyde <=> Acetyl-CoA. Acetaldehyde + CoA + NAD+ <=> Acetyl-CoA + NADH + H+ (R00228, EC 1.2.1.10). Catalysed by acetaldehyde dehydrogenase (acetylating): FY406_07995; acetaldehyde dehydrogenase / alcohol dehydrogenase: adhE (FY406_03525).
* Ethanol <=> Acetaldehyde. Ethanol + NAD+ <=> Acetaldehyde + NADH + H+ (R00754, EC 1.1.1.1). Catalysed by acetaldehyde dehydrogenase / alcohol dehydrogenase: adhE.
* (R)-S-Lactoylglutathione => (R)-Lactate. (R)-S-Lactoylglutathione + H2O <=> Glutathione + (R)-Lactate (R01736, EC 3.1.2.6). Catalysed by hydroxyacylglutathione hydrolase: FY406_07025.
* (R)-S-Lactoylglutathione <=> Methylglyoxal. (R)-S-Lactoylglutathione <=> Glutathione + Methylglyoxal (R02530, EC 4.4.1.5). Catalysed by lactoylglutathione lyase: FY406_06280, gloA (FY406_06500), FY406_09050.

Modules complete in this genome:
* Phosphate acetyltransferase-acetate kinase pathway, acetyl-CoA => acetate (M00579)
* Pyruvate oxidation, pyruvate => acetyl-CoA (M00307)
